Organism: Xylanimonas protaetiae. Proteins placed by automatic annotation (unreviewed entries).

Other members. Genes: pgsA (ET471_11620, A0A4P6F4L6), ET471_14325 (A0A4P6F615)

Pathway: phospholipid metabolism (lipid metabolism) in Xylanimonas protaetiae.
